Peptidoglycan biosynthesis in Shimia abyssi

Class: Cell wall biogenesis. Proteins placed by automatic annotation (unreviewed entries).

Member: D-alanine--D-alanine ligase (EC 6.3.2.4). Genes: ddl (CLV88_101353, A0A2P8FJS7)
  2 D-alanine + ATP = D-alanyl-D-alanine + ADP + phosphate + H(+) [RHEA:11224]
Member: UDP-N-acetylmuramate dehydrogenase (EC 1.3.1.98). Genes: murB (CLV88_101354, A0A2P8FJN5)
  UDP-N-acetyl-alpha-D-muramate + NADP(+) = UDP-N-acetyl-3-O-(1-carboxyvinyl)-alpha-D-glucosamine + NADPH + H(+) [RHEA:12248]
Member: glutamate racemase (EC 5.1.1.3). Genes: murI (CLV88_103296, A0A2P8FG22)
  L-glutamate = D-glutamate [RHEA:12813]
Member: UDP-N-acetylmuramoyl-L-alanine--D-glutamate ligase (EC 6.3.2.9). Genes: murD (CLV88_105139, A0A2P8FDA9)
  UDP-N-acetyl-alpha-D-muramoyl-L-alanine + D-glutamate + ATP = UDP-N-acetyl-alpha-D-muramoyl-L-alanyl-D-glutamate + ADP + phosphate + H(+) [RHEA:16429]
Member: UDP-N-acetylglucosamine 1-carboxyvinyltransferase (EC 2.5.1.7). Genes: murA (CLV88_1098, A0A2P8FA82)
  phosphoenolpyruvate + UDP-N-acetyl-alpha-D-glucosamine = UDP-N-acetyl-3-O-(1-carboxyvinyl)-alpha-D-glucosamine + phosphate [RHEA:18681]
Member: UDP-N-acetylmuramate--L-alanine ligase (EC 6.3.2.8). Genes: murC (CLV88_101358, A0A2P8FJN1)
  UDP-N-acetyl-alpha-D-muramate + L-alanine + ATP = UDP-N-acetyl-alpha-D-muramoyl-L-alanine + ADP + phosphate + H(+) [RHEA:23372]
Member: UDP-N-acetylmuramoyl-L-alanyl-D-glutamate--2,6-diaminopimelate ligase (EC 6.3.2.13). Genes: murE (CLV88_105142, A0A2P8FDC2)
  UDP-N-acetyl-alpha-D-muramoyl-L-alanyl-D-glutamate + meso-2,6-diaminopimelate + ATP = UDP-N-acetyl-alpha-D-muramoyl-L-alanyl-gamma-D-glutamyl-meso-2,6-diaminopimelate + ADP + phosphate + H(+) [RHEA:23676]
Member: peptidoglycan glycosyltransferase (EC 2.4.99.28). Genes: mtgA (CLV88_12247, A0A2P8F4E6), CLV88_10749 (A0A2P8FBJ6), CLV88_102385 (A0A2P8FHT8), CLV88_101230 (A0A2P8FJA0), mrdB (CLV88_101597, A0A2P8FKC8)
  [GlcNAc-(1->4)-Mur2Ac(oyl-L-Ala-gamma-D-Glu-L-Lys-D-Ala-D-Ala)](n)-di-trans,octa-cis-undecaprenyl diphosphate + beta-D-GlcNAc-(1->4)-Mur2Ac(oyl-L-Ala-gamma-D-Glu-L-Lys-D-Ala-D-Ala)-di-trans,octa-cis-undecaprenyl diphosphate = [GlcNAc-(1->4)-Mur2Ac(oyl-L-Ala-gamma-D-Glu-L-Lys-D-Ala-D-Ala)](n+1)-di-trans,octa-cis-undecaprenyl diphosphate + di-trans,octa-cis-undecaprenyl diphosphate + H(+) [RHEA:23708]
Member: UDP-N-acetylmuramoyl-tripeptide--D-alanyl-D-alanine ligase (EC 6.3.2.10). Genes: murF (CLV88_105141, A0A2P8FDH1)
  D-alanyl-D-alanine + UDP-N-acetyl-alpha-D-muramoyl-L-alanyl-gamma-D-glutamyl-meso-2,6-diaminopimelate + ATP = UDP-N-acetyl-alpha-D-muramoyl-L-alanyl-gamma-D-glutamyl-meso-2,6-diaminopimeloyl-D-alanyl-D-alanine + ADP + phosphate + H(+) [RHEA:28374]
Member: phospho-N-acetylmuramoyl-pentapeptide-transferase (EC 2.7.8.13). Genes: mraY (CLV88_105140, A0A2P8FDD2)
  UDP-N-acetyl-alpha-D-muramoyl-L-alanyl-gamma-D-glutamyl-meso-2,6-diaminopimeloyl-D-alanyl-D-alanine + di-trans,octa-cis-undecaprenyl phosphate = di-trans,octa-cis-undecaprenyl diphospho-N-acetyl-alpha-D-muramoyl-L-alanyl-D-glutamyl-meso-2,6-diaminopimeloyl-D-alanyl-D-alanine + UMP [RHEA:28386]
Member: undecaprenyldiphospho-muramoylpentapeptide beta-N-acetylglucosaminyltransferase (EC 2.4.1.227). Genes: murG (CLV88_101359, A0A2P8FJP8)
  di-trans,octa-cis-undecaprenyl diphospho-N-acetyl-alpha-D-muramoyl-L-alanyl-D-glutamyl-meso-2,6-diaminopimeloyl-D-alanyl-D-alanine + UDP-N-acetyl-alpha-D-glucosamine = di-trans,octa-cis-undecaprenyl diphospho-[N-acetyl-alpha-D-glucosaminyl-(1->4)]-N-acetyl-alpha-D-muramoyl-L-alanyl-D-glutamyl-meso-2,6-diaminopimeloyl-D-alanyl-D-alanine + UDP + H(+) [RHEA:31227]
Other members. Genes: CLV88_1229 (A0A2P8F4B5), CLV88_11358 (A0A2P8F8E9), CLV88_11360 (A0A2P8F8F2), CLV88_108160 (A0A2P8FB77), CLV88_10639 (A0A2P8FC63), CLV88_103328 (A0A2P8FG35), CLV88_102432 (A0A2P8FHV5), murJ (CLV88_101624, A0A2P8FKG3)
